Piscirickettsia salmonis PSCGR01
================================

Carbohydrate-active enzymes of this genome, by CAZy family (locus or protein name [GenBank protein]).
Taxonomy ID: 1238
Lineage: cellular organisms; Bacteria; Pseudomonadati; Pseudomonadota; Gammaproteobacteria; Thiotrichales; Piscirickettsiaceae; Piscirickettsia
Glycoside Hydrolases (GH) in 12 proteins; GlycosylTransferases (GT) in 21 proteins; Carbohydrate Esterases (CE) in 3 proteins; Carbohydrate-Binding Modules (CBM) in 1 proteins

GH3
  AWE47_05545 [ALY02381.1]
  AWE47_15490 [ALY04092.1]
GH17
  AWE47_09695 [ALY03083.1]
GH23
  AWE47_08155 [ALY02828.1]
GH23+CBM50+CBM50+CBM50+CBM50+CBM50
  AWE47_07345 [ALY02690.1]
GH32
  AWE47_04875 [ALY02267.1]
GH73
  AWE47_09380 [ALY03028.1]
GH103
  AWE47_13650 [ALY03774.1]
GHnc
  AWE47_09015 [ALY02966.1]
  AWE47_05905 [ALY02444.1]
  AWE47_09755 [ALY03093.1]
  AWE47_11760 [ALY03441.1]
GT2
  AWE47_12265 [ALY03533.1]
  AWE47_11600 [ALY03413.1]
  AWE47_00535 [ALY01541.1]
  AWE47_11605 [ALY04273.1]
  AWE47_15120 [ALY04029.1]
GT4
  AWE47_02205 [ALY01828.1]
  AWE47_00550 [ALY01544.1]
  AWE47_02220 [ALY01829.1]
  AWE47_00545 [ALY01543.1]
GT9
  AWE47_11615 (fragment) [ALY04272.1]
  AWE47_11610 [ALY03414.1]
GT19
  AWE47_03720 [ALY02086.1]
GT28
  AWE47_15640 (MurG) [ALY04318.1]
GT30
  AWE47_11590 [ALY03411.1]
GT41
  AWE47_09940 [ALY03126.1]
  AWE47_05650 [ALY02400.1]
GT51
  AWE47_14975 [ALY04005.1]
  AWE47_14295 (fragment) [ALY03889.1]
GT83
  AWE47_12280 [ALY03535.1]
GT119
  AWE47_15645 [ALY04118.1]
GTnc
  AWE47_02260 [ALY01837.1]
CE4
  AWE47_13600 (fragment) [ALY03765.1]
  AWE47_13595 (fragment) [ALY03764.1]
CE11
  AWE47_15610 [ALY04113.1]